# Biosynthesis of vancomycin group antibiotics - Hahella chejuensis
KEGG pathway hch01055
Organism: Hahella chejuensis (Prokaryotes > Bacteria > other Gammaproteobacteria > Hahella)
Projected from a reference pathway through KEGG orthologs, so not all of it need apply to this organism.
Class: Metabolism > Metabolism of terpenoids and polyketides

[Reactions]
dTDP-glucose => dTDP-4-oxo-6-deoxy-D-glucose. dTDP-glucose <=> dTDP-4-oxo-6-deoxy-D-glucose + H2O (R06513, EC 4.2.1.46). Catalysed by dTDP-glucose 4,6-dehydratase: rfbB (HCH_02406).
3,5-Dihydroxyphenylglyoxylate => 3,5-Dihydroxy-phenylglycine. 3,5-Dihydroxy-phenylglycine + 2-Oxoglutarate <=> 3,5-Dihydroxyphenylglyoxylate + L-Glutamate (R06634, EC 2.6.1.103). Catalysed by (S)-3,5-dihydroxyphenylglycine transaminase: HCH_01676.
L-Tyrosine + 4-Hydroxyphenylglyoxylate => 3-(4-Hydroxyphenyl)pyruvate + L-4-Hydroxyphenylglycine. 4-Hydroxyphenylglyoxylate + L-Tyrosine <=> L-4-Hydroxyphenylglycine + 3-(4-Hydroxyphenyl)pyruvate (R06626, EC 2.6.1.103). Catalysed by (S)-3,5-dihydroxyphenylglycine transaminase: HCH_01676.
(S)-4-Hydroxymandelate => 4-Hydroxyphenylglyoxylate. (S)-4-Hydroxymandelate + Oxygen <=> 4-Hydroxyphenylglyoxylate + Hydrogen peroxide (R06633, EC 1.1.3.46). Catalysed by 4-hydroxymandelate oxidase: HCH_01681.
